Glycerol degradation via glycerol kinase pathway in Maribacter algicola

Class: Polyol metabolism. Proteins placed by automatic annotation (unreviewed entries).

Sub-pathway: sn-glycerol 3-phosphate from glycerol
Step 1 of 1: glycerol kinase (EC 2.7.1.30). Genes: glpK (DZC72_06510, A0A3R8RR98)
  glycerol + ATP = sn-glycerol 3-phosphate + ADP + H(+) [RHEA:21644]
